Oxidative phosphorylation in Cordyceps fumosorosea ARSEF 2679

Class: Energy metabolism. Proteins placed by automatic annotation (unreviewed entries).

Other members. Genes: ISF_09079 (A0A167LF67), ISF_08424 (A0A167MCF1), ISF_03116 (A0A168BAG0)
